L-arabinose degradation via L-ribulose in Amycolatopsis vancoresmycina DSM 44592

Class: Carbohydrate degradation. Proteins placed by automatic annotation (unreviewed entries).

Sub-pathway: D-xylulose 5-phosphate from L-arabinose (bacterial route)
Step 1 of 3: L-arabinose isomerase (EC 5.3.1.4). Genes: araA (H480_02681, R1GFP4)
  beta-L-arabinopyranose = L-ribulose [RHEA:14821]
Step 2 of 3: ribulokinase (EC 2.7.1.16). Genes: araB (H480_02671, R1I2T0)
  D-ribulose + ATP = D-ribulose 5-phosphate + ADP + H(+) [RHEA:17601]
  L-ribulose + ATP = L-ribulose 5-phosphate + ADP + H(+) [RHEA:22072]
